EMBL GEMs Chitinophaga arvensicola DSM 3695: Lysine metabolism
Organism: Chitinophaga arvensicola DSM 3695
16 reactions and 9 genes.
The model file names no subsystems; reactions are grouped by the subsystem or pathway that their identifiers have in BiGG, VMH, KEGG or MetaCyc, so a group may be only a fragment of its pathway.

1. Lysine oxygenase, EC 1.13.12.2
   L-Lysine + O2 -> CO2 + H+ + H2O + 5-Aminopentanamide  (cytosol)

2. APENTAMAH, EC 3.5.1.30
   H2O + 5-Aminopentanamide -> 5-Aminopentanoate + Ammonia  (cytosol)
   Genes: WP_089898970.1

3. 5-aminopentanoate:2-oxoglutarate aminotransferase, EC 2.6.1.48
   2-Oxoglutarate + 5-Aminopentanoate <-> L-Glutamate + 5-Oxopentanoate  (cytosol)

4. 2 aminoadipate transaminase, EC 2.6.1.39
   L-Glutamate + 2 Oxoadipate <-> 2-Oxoglutarate + L 2 Aminoadipate  (cytosol)

5. Glutarate-semialdehyde:NAD+ oxidoreductase, EC 1.2.1.20
   H2O + NAD+ + 5-Oxopentanoate -> 2 H+ + NADH + Glutarate  (cytosol)
   Genes: WP_089893636.1 or WP_089894798.1

6. Glutaryl-CoA synthetase, EC 6.2.1.6
   ATP + CoA + Glutarate -> ADP + Phosphate + Glutaryl-CoA  (cytosol)
   Genes: WP_089889220.1

7. Glutaryl-CoA dehydrogenase (citosol), EC 1.3.99.7
   FAD + H+ + Glutaryl-CoA -> Crotonoyl-CoA + CO2 + FADH2  (cytosol)
   Genes: WP_089902101.1

8. Lysine racemase, EC 5.1.1.9
   L-Lysine <-> D-Lysine  (cytosol)

9. D Lysinepyruvate aminotransferase
   Pyruvate + D-Lysine <-> D-Alanine + 6-Amino-2-oxohexanoate  (cytosol)

10. PPD2CSPp spontaneous cyclization reaction
   6-Amino-2-oxohexanoate <-> H2O + Delta1-Piperideine-2-carboxylate  (cytosol)

11. L PipecolateNADP 2 oxidoreductase, EC 1.5.1.21
   H+ + NADPH + Delta1-Piperideine-2-carboxylate -> NADP+ + L-Pipecolate  (cytosol)

12. L Pipecolateoxygen 1 6 oxidoreductase, EC 1.5.3.7
   O2 + L-Pipecolate -> H+ + Hydrogen peroxide + 2,3,4,5-Tetrahydropyridine-2-carboxylate  (cytosol)
   Genes: WP_089893148.1

13. AAPSAS, EC 1.2.1.31, 1.4.1.18
   H+ + H2O + 2,3,4,5-Tetrahydropyridine-2-carboxylate <-> L 2 Aminoadipate 6 semialdehyde  (cytosol)

14. L-aminoadipate-semialdehyde dehydrogenase (NADH), EC 1.2.1.31
   H2O + NAD+ + L 2 Aminoadipate 6 semialdehyde -> 2 H+ + NADH + L 2 Aminoadipate  (cytosol)
   Genes: WP_089897133.1

15. 2 Oxoadipatelipoamde 2 oxidoreductase decarboxylating and acceptor succinylating, EC 1.2.4.2
   H+ + 2 Oxoadipate + Lipoamide -> CO2 + S-Glutaryldihydrolipoamide  (cytosol)
   Genes: WP_089893297.1

16. Glutaryl CoAdihydrolipoamide S succinyltransferase, EC 2.3.1.61
   CoA + S-Glutaryldihydrolipoamide -> Dihydrolipoamide + Glutaryl-CoA  (cytosol)
   Genes: WP_089893294.1